A KEGG organism pathway
Organism: Rhodococcus globerulus (Prokaryotes > Bacteria > Actinomycetota > Rhodococcus)
Genes are placed on KEGG's reference pathway by orthology. The organism may not use every step.

Reactions
* L-Methionine => S-Adenosyl-L-methionine. Orthophosphate + Diphosphate + S-Adenosyl-L-methionine <=> ATP + L-Methionine + H2O (R00177, EC 2.5.1.6). Catalysed by S-adenosylmethionine synthetase: metK (KYT97_03175).
* cis-beta-D-Glucosyl-2-hydroxycinnamate => cis-2-Hydroxycinnamate. cis-beta-D-Glucosyl-2-hydroxycinnamate + H2O <=> cis-2-Hydroxycinnamate + D-Glucose (R04998, EC 3.2.1.21). Catalysed by beta-glucosidase: KYT97_12545, KYT97_26175; beta-glucosidase: KYT97_02055, KYT97_05925, KYT97_24085.
* 3-Dehydroshikimate => 3,5-Dehydroshikimate. 3-Dehydroshikimate + NADP+ <=> 3,5-Dehydroshikimate + NADPH + H+ (R12885, EC 1.1.1.25). Catalysed by shikimate dehydrogenase: KYT97_27025.

Name of this pathway: Biosynthesis of various plant secondary metabolites - Rhodococcus globerulus
KEGG pathway rgo00999
Class: Metabolism > Biosynthesis of other secondary metabolites
